3,4-dihydroxybenzoate biosynthesis in Albimonas pacifica

Class: Aromatic compound metabolism. Proteins placed by automatic annotation (unreviewed entries).

Sub-pathway: 3,4-dihydroxybenzoate from 3-dehydroquinate
Step 2 of 2: 3-dehydroshikimate dehydratase (EC 4.2.1.118). Genes: SAMN05216258_10134 (A0A1I3BF11)
  3-dehydroshikimate = 3,4-dihydroxybenzoate + H2O [RHEA:24848]
